D-glucarate degradation in Acrocarpospora corrugata

Class: Carbohydrate acid metabolism. Proteins placed by automatic annotation (unreviewed entries).

Sub-pathway: 2,5-dioxopentanoate from D-glucarate
Step 2 of 2: 5-dehydro-4-deoxyglucarate dehydratase (EC 4.2.1.41). Genes: Acor_08520 (A0A5M3VRH7), Acor_22310 (A0A5M3W0P7)
  5-dehydro-4-deoxy-D-glucarate + H(+) = 2,5-dioxopentanoate + CO2 + H2O [RHEA:24608]
